Organism: Syntrophomonas wolfei sub wolfei Goettingen G311, genome GCF_000014725.1 (Clostridia); 3 of 6 orthologous groups of one pathway present.

- GdhA, Glutamate dehydrogenase (COG0334; EC 1.4.1.2;EC 1.4.1.4): SWOL_RS11215 (WP_011641552.1, 429 aa)
- GlnA, Glutamine synthetase (COG0174; EC 6.3.1.2): SWOL_RS05115 (WP_011640426.1, 442 aa), SWOL_RS09245 (WP_011641180.1, 477 aa)
- GltD, NADPH-dependent glutamate synthase small chain (COG0493; EC 1.4.1.13): SWOL_RS03330 (WP_011640090.1, 688 aa)
Not found in this genome: GltB1 (COG0067), GltB2 (COG0069), GltB3 (COG0070)

Pathway or system: Glutamine biosynthesis.
